NAD(+) biosynthesis in Komagataeibacter saccharivorans

Class: Cofactor biosynthesis. Proteins placed by automatic annotation (unreviewed entries).

Sub-pathway: iminoaspartate from L-aspartate (oxidase route)
Step 1 of 1: L-aspartate oxidase (EC 1.4.3.16). Genes: nadB (CD178_03039, A0A347WFZ0)
  L-aspartate + O2 = iminosuccinate + H2O2 [RHEA:25876]

Sub-pathway: quinolinate from L-kynurenine
Step 3 of 3: 3-hydroxyanthranilate 3,4-dioxygenase (EC 1.13.11.6). Genes: nbaC (CD178_01497, A0A347WBN1)
  3-hydroxyanthranilate + O2 = (2Z,4Z)-2-amino-3-carboxymuconate 6-semialdehyde [RHEA:17953]

Sub-pathway: quinolinate from iminoaspartate
Step 1 of 1: quinolinate synthase (EC 2.5.1.72). Genes: nadA (CD178_03038, A0A347WFY9)
  iminosuccinate + dihydroxyacetone phosphate = quinolinate + phosphate + 2 H2O + H(+) [RHEA:25888]

Sub-pathway: nicotinate D-ribonucleotide from quinolinate
Step 1 of 1: nicotinate-nucleotide diphosphorylase (carboxylating) (EC 2.4.2.19). Genes: nadC (CD178_03040, A0A347WFZ1)
  nicotinate beta-D-ribonucleotide + CO2 + diphosphate = quinolinate + 5-phospho-alpha-D-ribose 1-diphosphate + 2 H(+) [RHEA:12733]

Sub-pathway: deamido-NAD(+) from nicotinate D-ribonucleotide
Step 1 of 1: nicotinate-nucleotide adenylyltransferase (EC 2.7.7.18). Genes: nadD (CD178_00734, A0A347W9J8)
  nicotinate beta-D-ribonucleotide + ATP + H(+) = deamido-NAD(+) + diphosphate [RHEA:22860]

Sub-pathway: NAD(+) from deamido-NAD(+) (L-Gln route)
Step 1 of 1: NAD(+) synthase (glutamine-hydrolyzing) (EC 6.3.5.1). Genes: nadE (CD178_00762, A0A347W9M5)
  deamido-NAD(+) + L-glutamine + ATP + H2O = L-glutamate + AMP + diphosphate + NAD(+) + H(+) [RHEA:24384]
